DTDP-L-rhamnose biosynthesis in Leeuwenhoekiella polynyae

Class: Carbohydrate biosynthesis. Proteins placed by automatic annotation (unreviewed entries).

Member: dTDP-4-dehydrorhamnose 3,5-epimerase (EC 5.1.3.13). Genes: DSM02_3462 (A0A4Q0NW47)
  dTDP-4-dehydro-6-deoxy-alpha-D-glucose = dTDP-4-dehydro-beta-L-rhamnose [RHEA:16969]
Member: dTDP-4-dehydrorhamnose reductase (EC 1.1.1.133). Genes: DSM02_3464 (A0A4Q0NUD0), DSM02_2143 (A0A4Q0P566)
  dTDP-beta-L-rhamnose + NADP(+) = dTDP-4-dehydro-beta-L-rhamnose + NADPH + H(+) [RHEA:21796]
